Organism: Solanum tuberosum
Source: MapMan bin assignment (Mercator4 v7, UniTato)

Genes assigned to this bin (1):
- Soltu.DM.10G024570

MapMan bin: 8 > 1 > 6 > 2 > 1 > 3
Identifier: 8.1.6.2.1.3
Parent bin: Secondary metabolism > terpenoid biosynthesis > carotenoid biosynthesis > xanthophylls > carotenoid hydroxylase activities
